# Hormone signaling - Austrofundulus limnaeus (annual killifish)
KEGG pathway alim04081
Organism: Austrofundulus limnaeus (annual killifish) (Eukaryotes > Animals > Fishes > other Teleostei)
Derived from the reference map by orthology, which does not show that the pathway is active here.
Class: Environmental Information Processing > Signaling molecules and interaction

[Interactions and regulation (reference wiring, genes placed by orthology)]
- trh activates trhrb/trhr2/106522957 [TRHR].
- trhrb/trhr2/106522957 [TRHR] activates gna11b group (gna11b, gna14a, gna15.1, gnb1, gnb2, gnb4, gnb5b, gnb5a, gng3, gng4, gng5, gng8, gng10, gng12b, gngt1, gngt2b, 106516252 [GNAQ], 106523804 [GNAQ], 106521552 [GNA11], 106516251 [GNA14], 106516123 [GNB1], 106532198 [GNG2], 106532973 [GNG5], 106528403 [GNG7], si:ch211-286b5.5, 106520346 [GNG12], 106536284 [GNG12]).
- gna11b group activates plcb4b group (plcb4b, plcb1l, plcb2, plcb3, plcb1).
- Urodilatin activates npr3 and 106532490 [NPR1].
- 106532490 [NPR1] activates 3',5'-Cyclic GMP.
- 3',5'-Cyclic GMP activates prkg1 group (prkg1, prkg2l, prkg3, prkg2, 106528217 [PRKG1]).
- npr3 activates gnao1b group (gnao1b, gnb1, gnb2, gnb4, gnb5b, gnb5a, gng3, gng4, gng5, gng8, gng10, gng12b, gngt1, gngt2b, 106516089 [GNAI], 106534961 [GNAI], 106535554 [GNAI], 106536960 [GNAO], 106516123 [GNB1], 106532198 [GNG2], 106532973 [GNG5], 106528403 [GNG7], si:ch211-286b5.5, 106520346 [GNG12], 106536284 [GNG12]).
- gnao1b group inhibits adcy2a group (adcy2a, adcy2b, adcy3, adcy3a, adcy5, adcy7, adcy8, adcy9b, 106532267 [ADCY1], 106533941 [ADCY1], 106527078 [ADCY4], 106524252 [ADCY6], 106525241 [ADCY6], si:ch211-132f19.7, 106532502 [ADCY9]).
- adcy2a group activates 3',5'-Cyclic AMP.
- 3',5'-Cyclic AMP activates prkacba group (prkacba, prkacbb, 106526233 [PKA], 106534672 [PKA]).
- ghrh activates ghrhrl.
- ghrhrl activates gnas group (gnas, gnb1, gnb2, gnb4, gnb5b, gnb5a, gng3, gng4, gng5, gng8, gng10, gng12b, gngt1, gngt2b, 106515123 [GNAS], 106516123 [GNB1], 106532198 [GNG2], 106532973 [GNG5], 106528403 [GNG7], si:ch211-286b5.5, 106520346 [GNG12], 106536284 [GNG12]).
- gnas group activates adcy2a group.
- 106511635 [SST]/106533937 [SST]/106534197 [SST] activates sstr2 group (sstr2, sst3b, sstr5, 106518680 [SSTR2], 106527105 [SSTR2], si:ch211-119o8.4, 106536458 [SSTR3], 106520403 [SSTR5], 106534179 [SSTR5]).
- sstr2 group activates gnao1b group.
- gnrh3/gnrh2/gnrh1 activates gnrhr4 group (gnrhr4, 106518979 [GNRHR], 106524272 [GNRHR], 106536564 [GNRHR]).
- gnrhr4 group activates gna11b group and gnas group.
- crhb group (crhb, ucn1, ucn3l, 106534216 [CRH], 106518500 [UCN2_3]) activates crhr1 group (crhr1, crhr2, 106528103 [CRHR1], 106528106 [CRHR1]).
- crhr1 group activates gna11b group, gnao1b group and gnas group.
- nppcl2/nppb activates 106532490 [NPR1] and npr3.
- L-Noradrenaline/L-Adrenaline activates adra1aa group (adra1aa, adra1b, adra1d, 106536457 [ADRA1A]), adra2a group (adra2a, adra2b, adra2db, adra2c, 106513335 [ADRA2A], 106526056 [ADRA2B], 106513117 [ADRA2C], 106535232 [ADRA2C]) and adrb1 group (adrb1, adrb2a, adrb2b, adrb3a).
- adrb1 group activates gnas group and gnao1b group.
- adra2a group activates gnao1b group.
- adra1aa group activates gna11b group.
- npr2/106536042 [NPR2] activates 3',5'-Cyclic GMP.
- hcrt activates hcrtr2.
- hcrtr2 activates gna11b group and gnas group.
- prlh activates prlh2r group (prlh2r, prlhr2a, 106514488 [PRLHR], si:dkey-202l22.3).
- prlh2r group activates gna11b group and gnao1b group.
- agt activates agtr1b and agtr2.
- agtr2 activates gnao1b group.
- gnao1b group activates nos1.
- agtr1b activates gna11b group.
- hamp/106534847 [HAMP] inhibits slc40a1/si:ch211-254p10.2.
- Dopamine activates drd1b group (drd1b, drd5a, 106520919 [DRD1], 106521907 [DRD1], 106520069 [DRD5]), drd2a group (drd2a, parietopsin, drd2l, drd3, drd4b, drd4a) and the complex of drd1b/106520919 [DRD1]/106521907 [DRD1] + drd2a/parietopsin/drd2l.
- drd2a group activates gnao1b group.
- drd1b group activates gnas group.
- drd1b/106520919 [DRD1]/106521907 [DRD1] activates gna11b group.
- drd1b/106520919 [DRD1]/106521907 [DRD1] binds drd2a/parietopsin/drd2l.
- pmchl/pmch activates mchr1a/mchr2b.
- mchr1a/mchr2b activates gna11b group and gnao1b group.
- 106513692 [OXT] activates oxtra/106516075 [OXTR].
- oxtra/106516075 [OXTR] activates gna11b group.
- avp activates avpr1a/106531197 [AVPR1A] and avpr2b.1 group (avpr2b.1, avpr2l, avpr2aa, 106518019 [AVPR2], 106531877 [AVPR2]).
- avpr2b.1 group activates gna11b group.
- avpr1a/106531197 [AVPR1A] activates gnas group.
- igf1/igf2b/106529338 [IGF1] activates igf1ra/igf1r.
- igf1ra/igf1r activates irs4b.
- irs4b activates pik3cb group (pik3cb, pik3cd, pik3r1, pik3r3, 106529535 [PIK3CA_B_D], 106530180 [PIK3CA_B_D], zgc:158659, 106519248 [PIK3R1_2_3], 106528646 [PIK3R1_2_3], 106534038 [PIK3R1_2_3]).
- insb/106525530 [INS]/106536859 [INS] activates insra/106511880 [INSR].
- insra/106511880 [INSR] activates irs4b.
- gcgb/106536464 [GCG] activates gcgra/106526660 [GCGR].
- gcgra/106526660 [GCGR] activates gnas group and gna11b group.
- penk group (penk, pdyn, pnoca, 106531432 [PNOC]) activates oprd1b group (oprd1b, oprk1, oprm1, oprl1, 106517460 [OPRK1]).
- oprd1b group activates gna11b group and gnao1b group.
- tshba/cga/106533422 [TSHB] activates tshr/106522181 [TSHR].
- tshr/106522181 [TSHR] activates gnas group and gna11b group.
- smtla/gh1 activates crfa4/ghra/ghr.
- crfa4/ghra/ghr activates jak2/jak2b.
- jak2/jak2b activates stat5a/106522102 [STAT5B].
- beta-Endorphin activates oprd1b group.
- iapp activates calcr group (calcr, ramp2, 106525813 [RAMP1], 106529433 [RAMP1], 106522015 [RAMP3], 106529768 [RAMP3]).
- calcr group activates gnas group.
- epoa activates epor.
- epor activates jak2/jak2b.
- ghsra activates gnas group and gna11b group.
- fshb/cga activates fshr.
- fshr activates gnas group.
- 3',5'-Cyclic AMP activates rapgef3.
- lhb/cga activates lhcgr.
- lhcgr activates gnas group and gna11b group.
- alpha-Melanotropin/beta-Melanotropin/gamma-Melanotropin activates mc1r group (mc1r, mc2r, mc4r, mc5ra).
- mc1r group activates gnas group, gnao1b group and gna11b group.
- Corticotropin activates mc1r group.
- ccka/cckb/106518782 [CCK] activates cckbrb/106519142 [CCKAR]/106534281 [CCKAR].
- cckbrb/106519142 [CCKAR]/106534281 [CCKAR] activates gna11b group and gna12 group (gna12, gnb1, gnb2, gnb4, gnb5b, gnb5a, gng3, gng4, gng5, gng8, gng10, gng12b, gngt1, gngt2b, 106535814 [GNA12], 106516123 [GNB1], 106532198 [GNG2], 106532973 [GNG5], 106528403 [GNG7], si:ch211-286b5.5, 106520346 [GNG12], 106536284 [GNG12]).
- gna12 group activates 106524061 [RHOA].
- gucy2ca/gucy2cb activates 3',5'-Cyclic GMP.
- prl2/prl activates prlra.
- prlra activates jak2/jak2b.
- jak2/jak2b activates stat3/stat5a/106522102 [STAT5B].
- Triiodothyronine activates 106533311 [THRA] group (106533311 [THRA], 106535154 [THRA], 106535714 [THRA], 106533623 [THRB]).
- vip activates vipr1b group (vipr1b, ghrhrb, vipr2, 106517907 [VIPR1], 106532763 [VIPR1], 106522314 [VIPR2]).
- vipr1b group activates gnas group, gnao1b group and gna11b group.
- calca/calcb activates calcr.
- calcr activates gnas group, gnao1b group and gna11b group.
- Triiodothyronine activates itgav/itgb3a/106521427 [ITGB3].
- itgav/itgb3a/106521427 [ITGB3] activates plcb4b group and src/106512030 [SRC].
- Thyroxine activates itgav/itgb3a/106521427 [ITGB3].
- Calcitonin gene-related peptide 1/Calcitonin gene-related peptide 2 activates calcr.
- Estradiol-17beta activates esr1/esr2a/106531415 [ESR2] and gper1.
- gper1 activates gnas group.
- esr1/esr2a/106531415 [ESR2] activates src/106512030 [SRC].
- src/106512030 [SRC] activates pik3cb group.
- smad1/smad5/smad9 activates smad4a.
- pth1a activates pth3r/pth1r.
- pth3r/pth1r activates gna11b group and gnas group.
- lepb activates lepr.
- lepr activates jak2/jak2b.
- adipor1a activates appl1.
- appl1 activates stk11.
- mpl activates jak2/jak2b.

[Genes]
- pik3cb (106522145): phosphatidylinositol 4,5-bisphosphate 3-kinase catalytic subunit beta isoform [K00922; EC 2.7.1.153]
- pik3cd (106522664): phosphatidylinositol 4,5-bisphosphate 3-kinase catalytic subunit delta isoform [K00922; EC 2.7.1.153]
- 106529535: phosphatidylinositol 4,5-bisphosphate 3-kinase catalytic subunit alpha isoform-like [K00922; EC 2.7.1.153]
- 106530180: phosphatidylinositol 4,5-bisphosphate 3-kinase catalytic subunit alpha isoform [K00922; EC 2.7.1.153]
- zgc:158659 (106531899): phosphatidylinositol 4,5-bisphosphate 3-kinase catalytic subunit alpha isoform-like [K00922; EC 2.7.1.153]
- dio1 (106513875): type I iodothyronine deiodinase isoform X1 [K01562; EC 1.21.99.4]
- 106519248: phosphatidylinositol 3-kinase regulatory subunit gamma-like [K02649]
- 106528646: phosphatidylinositol 3-kinase regulatory subunit gamma-like [K02649]
- pik3r1 (106530763): phosphatidylinositol 3-kinase regulatory subunit alpha isoform X1 [K02649]
- 106534038: phosphatidylinositol 3-kinase regulatory subunit alpha-like [K02649]
- pik3r3 (106534757): phosphatidylinositol 3-kinase regulatory subunit gamma [K02649]
- adra1aa (106520122): alpha-1A adrenergic receptor [K04135]
- 106536457: alpha-1A adrenergic receptor-like [K04135]
- adra1b (106517703): alpha-1B adrenergic receptor [K04136]
- adra1d (106517148): alpha-1D adrenergic receptor [K04137]
- 106513335: alpha-2A adrenergic receptor-like [K04138]
- adra2a (106521089): alpha-2A adrenergic receptor [K04138]
- adra2b (106513649): alpha-2B adrenergic receptor-like [K04139]
- 106526056: alpha-2B adrenergic receptor-like [K04139]
- 106513117: alpha-2Db adrenergic receptor-like [K04140]
- adra2db (106517482): alpha-2Da adrenergic receptor-like [K04140]
- adra2c (106525354): alpha-2C adrenergic receptor [K04140]
- 106535232: alpha-2C adrenergic receptor-like [K04140]
- adrb1 (106516953): beta-1 adrenergic receptor [K04141]
- adrb2a (106521922): beta-2 adrenergic receptor-like [K04142]
- adrb2b (106524031): beta-2 adrenergic receptor-like [K04142]
- adrb3a (106520159): beta-2 adrenergic receptor-like [K04143]
- 106520919: D(1) dopamine receptor-like [K04144]
- 106521907: D(1) dopamine receptor-like [K04144]
- drd1b (106524941): D(1A) dopamine receptor [K04144]
- drd2a (106515445): D(2) dopamine receptor [K04145]
- parietopsin (106523654): uncharacterized protein LOC106523654 [K04145]
- drd2l (106530068): D(2) dopamine receptor A-like isoform X1 [K04145]
- drd3 (106513406): D(3) dopamine receptor isoform X1 [K04146]
- drd4b (106513125): D(4) dopamine receptor-like [K04147]
- drd4a (106530946): D(4) dopamine receptor [K04147]
- agtr1b (106513363): type-1 angiotensin II receptor [K04166]
- agtr2 (106536877): type-2 angiotensin II receptor-like [K04167]
- 106519142: cholecystokinin receptor-like isoform X1 [K04194]
- cckbrb (106523930): cholecystokinin receptor-like [K04194]
- 106534281: cholecystokinin receptor type A-like [K04194]
- mc1r (106513202): melanocyte-stimulating hormone receptor [K04199]
- mc2r (106519252): adrenocorticotropic hormone receptor-like [K04200]
- mc4r (106522285): melanocortin receptor 4-like [K04202]
- mc5ra (106519269): melanocortin receptor 5-like [K04203]
- oprd1b (106524153): delta-type opioid receptor-like isoform X1 [K04213]
- 106517460: delta-type opioid receptor-like [K04214]
- oprk1 (106524525): delta-type opioid receptor-like [K04214]
- oprm1 (106536872): delta-type opioid receptor-like [K04215]
- oprl1 (106521328): nociceptin receptor [K04216]
- 106518680: somatostatin receptor type 2-like [K04218]
- 106527105: somatostatin receptor type 2-like [K04218]
- sstr2 (106527118): somatostatin receptor type 2 [K04218]
- si:ch211-119o8.4 (106514944): somatostatin receptor type 3-like [K04219]
- sst3b (106522473): somatostatin receptor type 5-like [K04219]
- 106536458: somatostatin receptor type 5-like [K04219]
- 106520403: somatostatin receptor type 5-like [K04221]
- sstr5 (106531783): somatostatin receptor type 5 [K04221]
- 106534179: somatostatin receptor type 5-like [K04221]
- 106531197: arg8-vasotocin receptor-like [K04226]
- avpr1a (106532751): vasopressin V1a receptor [K04226]
- 106518019: vasopressin V2 receptor-like [K04228]
- avpr2b.1 (106518250): vasopressin V2 receptor-like [K04228]
- avpr2l (106523524): vasopressin V1a receptor-like [K04228]
- avpr2aa (106525159): vasopressin V2 receptor isoform X1 [K04228]
- 106531877: vasopressin V2 receptor-like [K04228]
- 106516075: isotocin receptor-like [K04229]
- oxtra (106517984): oxytocin receptor [K04229]
- hcrtr2 (106523724): orexin receptor type 2 [K04239]
- gper1 (106528673): G-protein coupled estrogen receptor 1 [K04246]
- fshr (106516546): follicle-stimulating hormone receptor-like [K04247]
- lhcgr (106515974): lutropin-choriogonadotropic hormone receptor-like [K04248]
- 106522181: thyrotropin receptor-like [K04249]
- tshr (106525133): thyrotropin receptor-like [K04249]
- gnrhr4 (106514329): gonadotropin-releasing hormone II receptor-like [K04280]
- 106518979: gonadotropin-releasing hormone II receptor-like [K04280]
- 106524272: putative gonadotropin-releasing hormone II receptor [K04280]
- 106536564: gonadotropin-releasing hormone II receptor-like [K04280]
- 106522957: thyrotropin-releasing hormone receptor-like [K04282]
- trhrb (106529401): thyrotropin-releasing hormone receptor [K04282]
- trhr2 (106533733): thyrotropin-releasing hormone receptor-like [K04282]
- ghsra (106525547): growth hormone secretagogue receptor type 1 [K04284]
- 106514488: prolactin-releasing peptide receptor-like [K04314]
- si:dkey-202l22.3 (106515422): prolactin-releasing peptide receptor-like [K04314]
- prlh2r (106518211): prolactin-releasing peptide receptor-like [K04314]
- prlhr2a (106536361): prolactin-releasing peptide receptor-like [K04314]
- mchr1a (106515169): melanin-concentrating hormone receptor 1-like [K04320]
- prkacba (106511338): cAMP-dependent protein kinase catalytic subunit beta isoform X1 [K04345; EC 2.7.11.11]
- 106526233: cAMP-dependent protein kinase catalytic subunit alpha [K04345; EC 2.7.11.11]
- prkacbb (106533807): cAMP-dependent protein kinase catalytic subunit beta-like isoform X1 [K04345; EC 2.7.11.11]
- 106534672: cAMP-dependent protein kinase catalytic subunit alpha-like [K04345; EC 2.7.11.11]
- gna12 (106519647): guanine nucleotide-binding protein subunit alpha-12 [K04346]
- 106535814: guanine nucleotide-binding protein subunit alpha-12-like [K04346]
- 106520346: guanine nucleotide-binding protein G(I)/G(S)/G(O) subunit gamma-7-like [K04347]
- gng12b (106528821): guanine nucleotide-binding protein G(I)/G(S)/G(O) subunit gamma-12-like [K04347]
- 106536284: guanine nucleotide-binding protein G(I)/G(S)/G(O) subunit gamma-12-like [K04347]
- jak2 (106514545): tyrosine-protein kinase JAK2 [K04447; EC 2.7.10.2]
- jak2b (106528942): tyrosine-protein kinase JAK2-like isoform X1 [K04447; EC 2.7.10.2]
- smad4a (106514439): mothers against decapentaplegic homolog 4-like [K04501]
- 106524061: rho-related GTP-binding protein RhoC-like [K04513]
- 106525530: insulin-like [K04526]
- insb (106529800): insulin-like [K04526]
- 106536859: insulin-like [K04526]
- 106511880: insulin receptor-like [K04527; EC 2.7.10.1]
- insra (106516858): insulin receptor [K04527; EC 2.7.10.1]
- gnao1b (106532023): guanine nucleotide-binding protein G(o) subunit alpha [K04534]
- 106536960: guanine nucleotide-binding protein G(o) subunit alpha [K04534]
- 106516123: guanine nucleotide-binding protein G(I)/G(S)/G(T) subunit beta-1 [K04536]
- gnb1 (106518944): guanine nucleotide-binding protein G(I)/G(S)/G(T) subunit beta-1 [K04536]
- gnb2 (106516374): guanine nucleotide-binding protein G(I)/G(S)/G(T) subunit beta-2 [K04537]
- gnb4 (106511495): guanine nucleotide-binding protein subunit beta-4 [K04538]
- gnb5b (106518983): guanine nucleotide-binding protein subunit beta-5 [K04539]
- gnb5a (106521143): guanine nucleotide-binding protein subunit beta-5 [K04539]
- gng3 (106523122): guanine nucleotide-binding protein G(I)/G(S)/G(O) subunit gamma-3 [K04540]
- gng4 (106515874): guanine nucleotide-binding protein G(I)/G(S)/G(O) subunit gamma-4 [K04541]
- gng5 (106511406): guanine nucleotide-binding protein G(I)/G(S)/G(O) subunit gamma-5 [K04542]
- 106532973: guanine nucleotide-binding protein G(I)/G(S)/G(O) subunit gamma-5 [K04542]
- 106528403: guanine nucleotide-binding protein G(I)/G(S)/G(O) subunit gamma-7 [K04543]
- gng8 (106514052): guanine nucleotide-binding protein G(I)/G(S)/G(O) subunit gamma-8 [K04544]
- gng10 (106516237): guanine nucleotide-binding protein G(I)/G(S)/G(O) subunit gamma-10 [K04545]
- si:ch211-286b5.5 (106521435): guanine nucleotide-binding protein G(I)/G(S)/G(O) subunit gamma-10 [K04545]
- gngt1 (106525982): guanine nucleotide-binding protein G(T) subunit gamma-T1 [K04548]
- gngt2b (106535433): guanine nucleotide-binding protein G(I)/G(S)/G(O) subunit gamma-T2 [K04549]
- calcr (106525984): calcitonin receptor isoform X1 [K04576]
- crhr1 (106521999): corticotropin-releasing factor receptor 1 isoform X1 [K04578]
- 106528103: corticotropin-releasing factor receptor 1-like [K04578]
- 106528106: corticotropin-releasing factor receptor 1-like [K04578]
- crhr2 (106533190): corticotropin-releasing factor receptor 2 [K04579]
- 106526660: glucagon receptor-like [K04583]
- gcgra (106529678): glucagon receptor [K04583]
- ghrhrl (106513897): growth hormone-releasing hormone receptor-like [K04584]
- pth3r (106521385): parathyroid hormone/parathyroid hormone-related peptide receptor-like isoform X1 [K04585]
- pth1r (106533210): parathyroid hormone/parathyroid hormone-related peptide receptor [K04585]
- vipr1b (106513396): vasoactive intestinal polypeptide receptor 1 [K04589]
- 106517907: vasoactive intestinal polypeptide receptor-like isoform X1 [K04589]
- ghrhrb (106524205): pituitary adenylate cyclase-activating polypeptide type I receptor-like [K04589]
- 106532763: pituitary adenylate cyclase-activating polypeptide type I receptor-like [K04589]
- 106522314: vasoactive intestinal polypeptide receptor 2-like [K04590]
- vipr2 (106527224): vasoactive intestinal polypeptide receptor 2 isoform X1 [K04590]
- 106516089: guanine nucleotide-binding protein G(i) subunit alpha-2-like [K04630]
- 106534961: guanine nucleotide-binding protein G(i) subunit alpha-1 [K04630]
- 106535554: guanine nucleotide-binding protein G(i) subunit alpha-1 [K04630]
- gnas (106513057): guanine nucleotide-binding protein G(s) subunit alpha [K04632]
- 106515123: guanine nucleotide-binding protein G(s) subunit alpha-like isoform X1 [K04632]
- 106516252: guanine nucleotide-binding protein subunit alpha-11-like [K04634]
- 106523804: guanine nucleotide-binding protein G(q) subunit alpha [K04634]
- 106521552: guanine nucleotide-binding protein subunit alpha-11-like isoform X1 [K04635]
- gna11b (106528393): guanine nucleotide-binding protein subunit alpha-11 [K04635]
- 106516251: guanine nucleotide-binding protein subunit alpha-14-like [K04636]
- gna14a (106523807): guanine nucleotide-binding protein subunit alpha-14-like isoform X1 [K04636]
- gna15.1 (106521554): guanine nucleotide-binding protein subunit alpha-11-like [K04637]
- amh (106515031): anti-mullerian hormone [K04665]
- bmpr1a (106525825): bone morphogenetic protein receptor type-1A isoform X1 [K04673; EC 2.7.11.30]
- acvr1l (106518471): activin receptor type-1-like [K04675; EC 2.7.11.30]
- acvrl1 (106524896): activin receptor type-1-like [K04675; EC 2.7.11.30]
- 106536539: activin receptor type-1-like [K04675; EC 2.7.11.30]
- smad1 (106517105): mothers against decapentaplegic homolog 1 [K04676]
- stat3 (106528099): signal transducer and activator of transcription 3 isoform X1 [K04692]
- mchr2b (106515948): melanin-concentrating hormone receptor 2-like [K05054]
- lepr (106521649): leptin receptor isoform X1 [K05062]
- epor (106517823): erythropoietin receptor [K05079]
- crfa4 (106527018): growth hormone receptor [K05080]
- ghra (106528313): growth hormone receptor [K05080]
- ghr (106530359): growth hormone receptor [K05080]
- prlra (106518181): prolactin receptor [K05081]
- mpl (106528245): thrombopoietin receptor [K05082]
- igf1ra (106514315): insulin-like growth factor 1 receptor [K05087; EC 2.7.10.1]
- igf1r (106531111): insulin-like growth factor 1 receptor [K05087; EC 2.7.10.1]
- ccka (106514190): cholecystokinin [K05226]
- 106518782: cholecystokinin [K05226]
- cckb (106526478): cholecystokinin [K05226]
- 106516918: proopiomelanocortin [K05228]
- 106523603: proopiomelanocortin [K05228]
- 106535720: proopiomelanocortin [K05228]
- pmchl (106527637): pro-melanin-concentrating hormone [K05229]
- pmch (106530264): pro-melanin-concentrating hormone [K05229]
- 106511635: somatostatin [K05237]
- 106533937: somatostatin [K05237]
- 106534197: somatostatin [K05237]
- avp (106513623): oxytocin-neurophysin 1 [K05242]
- 106513692: oxytocin-neurophysin 1 [K05243]
- hcrt (106528068): orexin [K05246]
- fshb (106523543): follitropin subunit beta [K05250]
- tshba (106517672): thyrotropin subunit beta [K05251]
- 106533422: thyrotropin subunit beta [K05251]
- gnrh3 (106513273): gonadotropin-releasing hormone [K05252]
- gnrh2 (106523583): progonadoliberin-2 [K05252]
- gnrh1 (106526701): progonadoliberin-1 [K05252]
- trh (106522813): thyrotropin releasing hormone [K05253]
- crhb (106513453): corticoliberin [K05256]
- 106534216: corticotropin-releasing hormone [K05256]
- ucn3l (106515146): urocortin-3 [K05257]
- 106518500: urocortin 2/3 [K05257]
- gcgb (106512946): glucagon [K05259]
- 106536464: glucagon [K05259]
- ghrh (106530042): somatoliberin [K05260]
- pth1a (106535161): parathyroid hormone [K05261]
- vip (106515382): VIP peptides [K05264]
- mlnr (106520584): motilin receptor [K05266]
- 106526783: growth hormone secretagogue receptor type 1-like [K05266]
- prlh (106524790): prolactin-releasing peptide [K05269]
- lepb (106514689): leptin [K05424]
- epoa (106532371): erythropoietin [K05437]
- smtla (106526269): growth hormone [K05438]
- gh1 (106528097): growth hormone [K05438]
- prl2 (106521831): prolactin [K05439]
- prl (106530027): prolactin [K05439]
- 106529338: insulin-like growth factor I [K05459]
- igf1 (106530265): insulin-like growth factor I [K05459]
- 106533311: thyroid hormone receptor alpha isoform X1 [K05547]
- 106535154: thyroid hormone receptor alpha-B-like [K05547]
- 106535714: thyroid hormone receptor alpha-like [K05547]
- 106512030: proto-oncogene tyrosine-protein kinase Src-like [K05704; EC 2.7.10.2]
- src (106533680): proto-oncogene tyrosine-protein kinase Src isoform X1 [K05704; EC 2.7.10.2]
- drd5a (106518536): D(1B) dopamine receptor-like [K05840]
- 106520069: D(1)-like dopamine receptor [K05840]
- plcb4b (106518551): 1-phosphatidylinositol 4,5-bisphosphate phosphodiesterase beta-4 isoform X1 [K05858; EC 3.1.4.11]
- plcb1l (106518553): 1-phosphatidylinositol 4,5-bisphosphate phosphodiesterase beta-1 [K05858; EC 3.1.4.11]
- plcb2 (106519799): 1-phosphatidylinositol 4,5-bisphosphate phosphodiesterase beta-2 [K05858; EC 3.1.4.11]
- plcb3 (106524973): 1-phosphatidylinositol 4,5-bisphosphate phosphodiesterase beta-3 [K05858; EC 3.1.4.11]
- plcb1 (106529251): 1-phosphatidylinositol 4,5-bisphosphate phosphodiesterase beta-1-like [K05858; EC 3.1.4.11]
- itgav (106525498): integrin alpha V [K06487]
- 106521427: integrin beta-3-like [K06493]
- itgb3a (106527792): integrin beta-3-like [K06493]
- irs4b (106524457): insulin receptor substrate 2-B-like [K07187]
- adipor1a (106513270): adiponectin receptor protein 1-like [K07297]
- stk11 (106526658): serine/threonine-protein kinase STK11 [K07298; EC 2.7.11.1]
- prkg1 (106513507): cGMP-dependent protein kinase 1 isoform X1 [K07376; EC 2.7.11.12]
- 106528217: cGMP-dependent protein kinase 1-like [K07376; EC 2.7.11.12]
- 106532198: guanine nucleotide-binding protein G(I)/G(S)/G(O) subunit gamma-2 [K07826]
- rapgef3 (106522985): Rap guanine nucleotide exchange factor 3 [K08014]
- iapp (106524865): islet amyloid polypeptide [K08039]
- 106532267: adenylate cyclase type 1-like [K08041; EC 4.6.1.1]
- 106533941: adenylate cyclase type 1-like isoform X1 [K08041; EC 4.6.1.1]
- adcy2a (106514248): adenylate cyclase type 2-like isoform X1 [K08042; EC 4.6.1.1]
- adcy2b (106516755): adenylate cyclase type 2-like isoform X1 [K08042; EC 4.6.1.1]
- adcy3 (106520047): adenylate cyclase 3 [K08043; EC 4.6.1.1]
- adcy3a (106530667): adenylate cyclase type 3-like [K08043; EC 4.6.1.1]
- 106527078: adenylate cyclase type 4-like isoform X1 [K08044; EC 4.6.1.1]
- 106524252: adenylate cyclase type 6-like [K08046; EC 4.6.1.1]
- 106525241: adenylate cyclase type 6-like isoform X1 [K08046; EC 4.6.1.1]
- adcy5 (106530128): adenylate cyclase type 5 [K08046; EC 4.6.1.1]
- adcy7 (106527041): adenylate cyclase type 2-like [K08047; EC 4.6.1.1]
- adcy8 (106527219): adenylate cyclase type 8 isoform X1 [K08048; EC 4.6.1.1]
- si:ch211-132f19.7 (106531266): adenylate cyclase type 8-like [K08048; EC 4.6.1.1]
- adcy9b (106518708): adenylate cyclase type 9 [K08049; EC 4.6.1.1]
- 106532502: adenylate cyclase type 9-like isoform X1 [K08049; EC 4.6.1.1]
- slc16a10 (106534154): monocarboxylate transporter 10 [K08187]
- slc16a2 (106516128): monocarboxylate transporter 8 [K08231]
- 106533623: thyroid hormone receptor beta-like isoform X1 [K08362]
- 106525813: receptor activity-modifying protein 1-like [K08447]
- 106529433: uncharacterized protein LOC106529433 [K08447]
- ramp2 (106528239): receptor activity-modifying protein 2 isoform X1 [K08448]
- 106522015: receptor activity-modifying protein 3-like [K08449]
- 106529768: receptor activity-modifying protein 3-like isoform X1 [K08449]
- lhb (106528952): lutropin subunit beta [K08521]
- cga (106521971): glycoprotein hormones alpha chain isoform X1 [K08522]
- esr1 (106519793): estrogen receptor [K08550]
- esr2a (106522404): estrogen receptor beta-like [K08551]
- 106531415: estrogen receptor beta-like [K08551]
- appl1 (106525043): DCC-interacting protein 13 alpha [K08733]
- slco1c1 (106515496): solute carrier organic anion transporter family member 1C1-like [K08747]
- 106523625: solute carrier organic anion transporter family member 1C1-like [K08747]
- slco1e1 (106524860): solute carrier organic anion transporter family member 1C1-like isoform X1 [K08747]
- slco1d1 (106524861): solute carrier organic anion transporter family member 1C1-like [K08747]
- agt (106513047): angiotensinogen [K09821]
- 106522102: signal transducer and activator of transcription 5B-like [K11224]
- stat5a (106528084): signal transducer and activator of transcription 5B-like [K11224]
- gucy2ca (106520689): heat-stable enterotoxin receptor [K12320; EC 4.6.1.2]
- gucy2cb (106532355): heat-stable enterotoxin receptor-like isoform X1 [K12320; EC 4.6.1.2]
- 106532490: atrial natriuretic peptide receptor 1-like isoform X1 [K12323; EC 4.6.1.2]
- npr2 (106527639): atrial natriuretic peptide receptor 2-like [K12324; EC 4.6.1.2]
- 106536042: atrial natriuretic peptide receptor 2-like [K12324; EC 4.6.1.2]
- npr3 (106531774): atrial natriuretic peptide clearance receptor [K12325]
- calca (106530864): calcitonin [K12332]
- calcb (106531071): calcitonin gene-related peptide 2 isoform X1 [K12332]
- nppcl2 (106535431): natriuretic peptide B [K12335]
- nppb (106536885): natriuretic peptide B [K12335]
- nos1 (106519449): nitric oxide synthase, brain [K13240; EC 1.14.13.39]
- bmpr1bb (106514446): bone morphogenetic protein receptor type-1B-like [K13578; EC 2.7.11.30]
- bmpr1b (106533827): bone morphogenetic protein receptor type-1B [K13578; EC 2.7.11.30]
- igf2b (106515666): insulin-like growth factor II [K13769]
- si:ch211-254p10.2 (106517735): solute carrier family 40 member 1-like isoform X1 [K14685]
- slc40a1 (106530560): solute carrier family 40 member 1 [K14685]
- hephl1b (106514106): hephaestin-like protein 1 [K14735; EC 1.16.3.1]
- pdyn (106511853): proenkephalin-B-like [K15840]
- smad5 (106531705): mothers against decapentaplegic homolog 5 [K16790]
- smad9 (106514160): mothers against decapentaplegic homolog 9 [K16791]
- dio2 (106519991): type II iodothyronine deiodinase [K17904; EC 1.21.99.4]
- penk (106511546): proenkephalin-A [K18832]
- prkg2l (106513735): cGMP-dependent protein kinase 2-like [K19477; EC 2.7.11.12]
- prkg3 (106516936): cGMP-dependent protein kinase 1-like [K19477; EC 2.7.11.12]
- prkg2 (106525434): cGMP-dependent protein kinase 2 isoform X1 [K19477; EC 2.7.11.12]
- hamp (106530051): hepcidin [K23106]
- 106534847: hepcidin [K23106]
- ucn1 (106530340): urocortin [K23142]
- pnoca (106522536): prepronociceptin [K25696]
- 106531432: prepronociceptin [K25696]
